# Protein homeostasis > protein quality control > ER Quality Control (ERQC) machinery > calnexin/calreticulin chaperone system > alpha-1,2 exomannosidase (MNL)

Organism: Solanum lycopersicum
Source: MapMan bin assignment (PLAZA 5.0)

Genes assigned to this bin (2):
- LOC101256095 (alpha-mannosidase I MNS4)
- LOC101257158 (alpha-mannosidase I MNS5)

Identifier: 19.1.1.1.4
Parent bin: Protein homeostasis > protein quality control > ER Quality Control (ERQC) machinery > calnexin/calreticulin chaperone system
